Fatty acid biosynthesis in Tamilnaduibacter salinus

Class: Lipid metabolism. Proteins placed by automatic annotation (unreviewed entries).

Member: enoyl-[acyl-carrier-protein] reductase (NADH) (EC 1.3.1.9). Genes: CF392_13810 (A0A2A2HZX8)
  a 2,3-saturated acyl-[ACP] + NAD(+) = a (2E)-enoyl-[ACP] + NADH + H(+) [RHEA:10240]
Member: 3-oxoacyl-[acyl-carrier-protein] reductase (EC 1.1.1.100). Genes: fabG (CF392_00770, A0A2A2I7A6)
  a (3R)-hydroxyacyl-[ACP] + NADP(+) = a 3-oxoacyl-[ACP] + NADPH + H(+) [RHEA:17397]
Member: beta-ketoacyl-[acyl-carrier-protein] synthase I (EC 2.3.1.41). Genes: CF392_02155 (A0A2A2I890)
  a fatty acyl-[ACP] + malonyl-[ACP] + H(+) = a 3-oxoacyl-[ACP] + holo-[ACP] + CO2 [RHEA:22836]
  (3Z)-decenoyl-[ACP] + malonyl-[ACP] + H(+) = 3-oxo-(5Z)-dodecenoyl-[ACP] + holo-[ACP] + CO2 [RHEA:54940]
Member: beta-ketoacyl-[acyl-carrier-protein] synthase I (EC 2.3.1.41); beta-ketoacyl-[acyl-carrier-protein] synthase II (EC 2.3.1.179). Genes: fabF (CF392_00780, A0A2A2I6X0)
  a fatty acyl-[ACP] + malonyl-[ACP] + H(+) = a 3-oxoacyl-[ACP] + holo-[ACP] + CO2 [RHEA:22836]
  (9Z)-hexadecenoyl-[ACP] + malonyl-[ACP] + H(+) = 3-oxo-(11Z)-octadecenoyl-[ACP] + holo-[ACP] + CO2 [RHEA:55040]
Other members. Genes: accB (CF392_15275, A0A2A2HYS3), acpP (CF392_00775, A0A2A2I8T4)
